Polyprenyl Metabolism in Terrimonas ferruginea DSM 30193
Subsystem of EMBL GEMs Terrimonas ferruginea DSM 30193, a genome-scale metabolic model of Terrimonas ferruginea DSM 30193. It holds 3 reactions and 1 gene.
The model file names no subsystems; reactions are grouped by the subsystem or pathway that their identifiers have in BiGG, VMH, KEGG or MetaCyc, so a group may be only a fragment of its pathway.

- Farnesyl diphosphate + 7 Isopentenyl diphosphate -> 7 Diphosphate + All trans Decaprenyl diphosphate in the cytosol. Decaprenyl synthase (EC 2.5.1.91), encoded by WP_028788939.1.
- Isopentenyl diphosphate + All trans Decaprenyl diphosphate -> Diphosphate + Undecaprenyl diphosphate in the cytosol. Undecaprenyl-diphosphate synthase, encoded by WP_028788939.1.
- 2-C-methyl-D-erythritol 2,4-cyclodiphosphate + H+ -> 1-hydroxy-2-methyl-2-(E)-butenyl 4-diphosphate + H2O in the cytosol. 2C-methyl-D-erythritol 2,4 cyclodiphosphate dehydratase, no gene assigned.